L-valine biosynthesis in Aeromonas hydrophila subsp. hydrophila ATCC 7966

Class: Amino-acid biosynthesis. Proteins placed by automatic annotation (unreviewed entries).

Sub-pathway: L-valine from pyruvate
Step 1 of 4: acetolactate synthase (EC 2.2.1.6). Genes: ilvB-1 (AHA_0887, A0KGN4), ilvN (AHA_0889, A0KGN6), ilvB-2 (AHA_4204, A0KQS6)
  2 pyruvate + H(+) = (2S)-2-acetolactate + CO2 [RHEA:25249]
Step 4 of 4: branched-chain-amino-acid transaminase (EC 2.6.1.42). Genes: ilvE (AHA_4203, A0KQS5)
  L-isoleucine + 2-oxoglutarate = (S)-3-methyl-2-oxopentanoate + L-glutamate [RHEA:24801]
  L-valine + 2-oxoglutarate = 3-methyl-2-oxobutanoate + L-glutamate [RHEA:24813]
  L-leucine + 2-oxoglutarate = 4-methyl-2-oxopentanoate + L-glutamate [RHEA:18321]
